EMBL GEMs Nitrosomonas communis Nm2: Lysine metabolism
Organism: Nitrosomonas communis Nm2
6 reactions and 3 genes.
The model file names no subsystems; reactions are grouped by the subsystem or pathway that their identifiers have in BiGG, VMH, KEGG or MetaCyc, so a group may be only a fragment of its pathway.

reaction | equation | compartment | EC | gene rule | PMID
Lysine oxygenase | L-Lysine + O2 => CO2 + H+ + H2O + 5-Aminopentanamide | cytosol | 1.13.12.2 | - | -
APENTAMAH | H2O + 5-Aminopentanamide => 5-Aminopentanoate + Ammonia | cytosol | 3.5.1.30 | - | -
5-aminopentanoate:2-oxoglutarate aminotransferase | 2-Oxoglutarate + 5-Aminopentanoate <=> L-Glutamate + 5-Oxopentanoate | cytosol | 2.6.1.48 | - | -
Glutarate-semialdehyde:NAD+ oxidoreductase | H2O + Nicotinamide adenine dinucleotide + 5-Oxopentanoate => 2 H+ + Nicotinamide adenine dinucleotide - reduced + Glutarate | cytosol | 1.2.1.20 | WP_046851028.1 or WP_046851148.1 | -
Glutaryl-CoA synthetase | ATP + Coenzyme A + Glutarate => ADP + Phosphate + Glutaryl-CoA | cytosol | 6.2.1.6 | WP_046849879.1 | -
Glutaryl-CoA dehydrogenase (citosol) | Flavin adenine dinucleotide oxidized + H+ + Glutaryl-CoA => Crotonoyl-CoA + CO2 + Flavin adenine dinucleotide reduced | cytosol | 1.3.99.7 | - | -